MapMan bin: RNA processing > pre-mRNA splicing > spliceosome assembly and disassembly > RNA helicase activities > RNA helicase (Prp28)
Species: Oryza brachyantha
Database: MapMan bin assignment (PLAZA 5.0)
Identifier: 16.2.7.1.3
Parent bin: RNA processing > pre-mRNA splicing > spliceosome assembly and disassembly > RNA helicase activities

Genes assigned to this bin (1):
- LOC102708602 (DEAD-box ATP-dependent RNA helicase 21)
